Target: Atp5pb
Organism: Mus musculus (translated from human by orthology)
Identifier: Q9CQQ7
Protein name: ATP synthase peripheral stalk subunit b, mitochondrial

Regulation collected from pathway and interaction resources:
Ar (Androgen receptor) regulates transcription of Atp5pb [HTRIdb; PMID 20610535]
E2f4 (Transcription factor E2F4) regulates transcription of Atp5pb [HTRIdb; PMID 17531812]
Foxp3 (Forkhead box protein P3) regulates transcription of Atp5pb [HTRIdb; PMID 20554955]
Binding partners, no direction known: Atp5f1a [HINT, IntAct; PMID 27499296, 33961781, 37244256, 30021884]; Atp5pd [HINT, IntAct; PMID 33961781, 37244256, 30021884]